Gut microbiome atlas model msp_0233: Ubiquinone and other terpenoid-quinone biosynthesis
Organism: unclassified Lachnoclostridium (metagenomic species pangenome msp_0233)
13 reactions.
The model file names no subsystems; reactions are grouped by the subsystem or pathway that their identifiers have in BiGG, VMH, KEGG or MetaCyc, so a group may be only a fragment of its pathway.

1. L-Tyrosine:2-oxoglutarate aminotransferase (rxn00527), EC 2.6.1.1, 2.6.1.1, 2.6.1.9, 2.6.1.5, 2.6.1.57, 2.6.1.9
   2-Oxoglutarate + L-Tyrosine <-> L-Glutamate + p-hydroxyphenylpyruvate  (cytosol)

2. S-adenosyl-L-methionine:3-hexaprenyl-4,5-dihydroxylate (rxn03224), EC 2.1.1.114
   S-Adenosyl-L-methionine + 3-Hexaprenyl-4,5-dihydroxybenzoate -> S-Adenosyl-homocysteine + H+ + 3-Hexaprenyl-4-hydroxy-5-methoxybenzoate  (cytosol)

3. S-adenosyl-L-methionine:2-nonaprenyl-3-methyl-5-hydroxy-6-methoxy- (rxn05003), EC 2.1.1.64
   S-Adenosyl-L-methionine + 3-Demethylubiquinone-9 <-> S-Adenosyl-homocysteine + Ubiquinone-9  (cytosol)

4. 3-demethylubiquinone-9 3-o-methyltransferase (rxn11946), EC 2.1.1.64
   S-Adenosyl-L-methionine + 2-Octaprenyl-3-methyl-5-hydroxy-6-methoxy-1,4-benzoquinone <-> S-Adenosyl-homocysteine + Ubiquinone-8  (cytosol)

5. 2-hexaprenyl-3-methyl-5-hydroxy-6-methoxy-1,4-benzoquinone methyltransferase, mitochondrial (rxn13186), EC 2.1.1.114
   S-Adenosyl-L-methionine + 2-Hexaprenyl-3-methyl-5-hydroxy-6-methoxy-1,4-benzoquinone <-> S-Adenosyl-homocysteine + H+ + Ubiquinone-6  (cytosol)

6. S-adenosyl-L-methionine:3-polyprenylcatechol 1-O-methyltransferase (rxn14029), EC 2.1.1.-
   S-Adenosyl-L-methionine + 3-Polyprenylcatechol <-> S-Adenosyl-homocysteine + 2-Polyprenyl-6-methoxyphenol  (cytosol)

7. S-adenosyl-L-methionine:3-Polyprenyl-4,5-dihydroxylate5-O-methyltransferase (rxn14042), EC 2.1.1.114
   S-Adenosyl-L-methionine + 3-Polyprenyl-4,5-dihydroxybenzoate <-> S-Adenosyl-homocysteine + 3-Polyprenyl-4-hydroxy-5-methoxybenzoate  (cytosol)

8. 2-octaprenyl-6-hydroxyphenol methylase (rxn03395), EC 2.1.1.64
   S-Adenosyl-L-methionine + 2-Octaprenyl-6-hydroxyphenol -> S-Adenosyl-homocysteine + H+ + 2-Octaprenyl-6-methoxyphenol  (cytosol)

9. rxn03397, EC 2.1.1.-
   S-Adenosyl-L-methionine + 2-Octaprenyl-6-methoxy-1,4-benzoquinone -> S-Adenosyl-homocysteine + H+ + 2-Octaprenyl-3-methyl-6-methoxy-1,4-benzoquinone  (cytosol)

10. rxn04674, EC 2.1.1.-
   S-Adenosyl-L-methionine + Demethylphylloquinone -> S-Adenosyl-homocysteine + H+ + Vitamin K1  (cytosol)

11. rxn05024, EC 4.1.3.36
   H+ + Succinylbenzoyl-CoA -> H2O + 1,4-Dihydroxy-2-naphthoyl-CoA  (cytosol)

12. s-adenosylmethione:2-demethylmenaquinol methyltransferase (rxn06831), EC 2.1.1.-
   S-Adenosyl-L-methionine + H+ + 2dmmq7 -> S-Adenosyl-homocysteine + mql7  (cytosol)

13. 2-succinyl-5-enolpyruvyl-6-hydroxy-3-cyclohexene-1-carboxylate (rxn11702), EC 2.2.1.9
   2-Oxoglutarate + H+ + Isochorismate -> CO2 + 2-Succinyl-5-enolpyruvyl-6-hydroxy-3-cyclohexene-1-carboxylate  (cytosol)